Organism: Corynebacterium renale. Proteins placed by automatic annotation (unreviewed entries).

Sub-pathway: IMP from 5-formamido-1-(5-phospho-D-ribosyl)imidazole-4-carboxamide
Step 1 of 1: IMP cyclohydrolase (EC 3.5.4.10); phosphoribosylaminoimidazolecarboxamide formyltransferase (EC 2.1.2.3). Genes: purH (ATK06_0037, A0A2A9DKV5)
  IMP + H2O = 5-formamido-1-(5-phospho-D-ribosyl)imidazole-4-carboxamide [RHEA:18445]
  (6R)-10-formyltetrahydrofolate + 5-amino-1-(5-phospho-beta-D-ribosyl)imidazole-4-carboxamide = 5-formamido-1-(5-phospho-D-ribosyl)imidazole-4-carboxamide + (6S)-5,6,7,8-tetrahydrofolate [RHEA:22192]

Sub-pathway: N(1)-(5-phospho-D-ribosyl)glycinamide from 5-phospho-alpha-D-ribose 1-diphosphate
Step 1 of 2: amidophosphoribosyltransferase (EC 2.4.2.14). Genes: purF (ATK06_1147, A0A2A9DN73)
  5-phospho-beta-D-ribosylamine + L-glutamate + diphosphate = 5-phospho-alpha-D-ribose 1-diphosphate + L-glutamine + H2O [RHEA:14905]
Step 2 of 2: phosphoribosylamine--glycine ligase (EC 6.3.4.13). Genes: purD (ATK06_1116, A0A2A9DN56)
  5-phospho-beta-D-ribosylamine + glycine + ATP = N(1)-(5-phospho-beta-D-ribosyl)glycinamide + ADP + phosphate + H(+) [RHEA:17453]

Sub-pathway: N(2)-formyl-N(1)-(5-phospho-D-ribosyl)glycinamide from N(1)-(5-phospho-D-ribosyl)glycinamide (10-formyl THF route)
Step 1 of 1: phosphoribosylglycinamide formyltransferase 1 (EC 2.1.2.2). Genes: purN (ATK06_0038, A0A2A9DJS7)
  N(1)-(5-phospho-beta-D-ribosyl)glycinamide + (6R)-10-formyltetrahydrofolate = N(2)-formyl-N(1)-(5-phospho-beta-D-ribosyl)glycinamide + (6S)-5,6,7,8-tetrahydrofolate + H(+) [RHEA:15053]

Sub-pathway: 5-amino-1-(5-phospho-D-ribosyl)imidazole from N(2)-formyl-N(1)-(5-phospho-D-ribosyl)glycinamide
Step 1 of 2: phosphoribosylformylglycinamidine synthase (EC 6.3.5.3). Genes: purL (ATK06_1137, A0A2A9DN62), purS (ATK06_1135, A0A2A9DPZ1)
  N(2)-formyl-N(1)-(5-phospho-beta-D-ribosyl)glycinamide + L-glutamine + ATP + H2O = 2-formamido-N(1)-(5-O-phospho-beta-D-ribosyl)acetamidine + L-glutamate + ADP + phosphate + H(+) [RHEA:17129]
Step 1 of 2: phosphoribosylformylglycinamidine synthase (EC 6.3.5.3); glutaminase (EC 3.5.1.2). Genes: purQ (ATK06_1136, A0A2A9DN74)
  N(2)-formyl-N(1)-(5-phospho-beta-D-ribosyl)glycinamide + L-glutamine + ATP + H2O = 2-formamido-N(1)-(5-O-phospho-beta-D-ribosyl)acetamidine + L-glutamate + ADP + phosphate + H(+) [RHEA:17129]
  L-glutamine + H2O = L-glutamate + NH4(+) [RHEA:15889]
Step 2 of 2: phosphoribosylformylglycinamidine cyclo-ligase (EC 6.3.3.1). Genes: purM (ATK06_1148, A0A2A9DPF9)
  2-formamido-N(1)-(5-O-phospho-beta-D-ribosyl)acetamidine + ATP = 5-amino-1-(5-phospho-beta-D-ribosyl)imidazole + ADP + phosphate + H(+) [RHEA:23032]

Sub-pathway: 5-amino-1-(5-phospho-D-ribosyl)imidazole-4-carboxylate from 5-amino-1-(5-phospho-D-ribosyl)imidazole (N5-CAIR route)
Step 1 of 2: 5-(carboxyamino)imidazole ribonucleotide synthase (EC 6.3.4.18). Genes: purK (ATK06_0159, A0A2A9DL57)
  5-amino-1-(5-phospho-beta-D-ribosyl)imidazole + hydrogencarbonate + ATP = 5-carboxyamino-1-(5-phospho-D-ribosyl)imidazole + ADP + phosphate + 2 H(+) [RHEA:19317]
Step 2 of 2: 5-(carboxyamino)imidazole ribonucleotide mutase (EC 5.4.99.18). Genes: purE (ATK06_0158, A0A2A9DMF7)
  5-carboxyamino-1-(5-phospho-D-ribosyl)imidazole + H(+) = 5-amino-1-(5-phospho-D-ribosyl)imidazole-4-carboxylate [RHEA:13193]

Sub-pathway: 5-amino-1-(5-phospho-D-ribosyl)imidazole-4-carboxamide from 5-amino-1-(5-phospho-D-ribosyl)imidazole-4-carboxylate
Step 1 of 2: phosphoribosylaminoimidazolesuccinocarboxamide synthase (EC 6.3.2.6). Genes: purC (ATK06_1121, A0A2A9DMW0)
  5-amino-1-(5-phospho-D-ribosyl)imidazole-4-carboxylate + L-aspartate + ATP = (2S)-2-[5-amino-1-(5-phospho-beta-D-ribosyl)imidazole-4-carboxamido]succinate + ADP + phosphate + 2 H(+) [RHEA:22628]
Step 2 of 2: adenylosuccinate lyase (EC 4.3.2.2). Genes: ATK06_1117 (A0A2A9DN42)
  (2S)-2-[5-amino-1-(5-phospho-beta-D-ribosyl)imidazole-4-carboxamido]succinate = 5-amino-1-(5-phospho-beta-D-ribosyl)imidazole-4-carboxamide + fumarate [RHEA:23920]
  N(6)-(1,2-dicarboxyethyl)-AMP = fumarate + AMP [RHEA:16853]

Sub-pathway: formate from 10-formyl-5,6,7,8-tetrahydrofolate
Step 1 of 1: formyltetrahydrofolate deformylase (EC 3.5.1.10). Genes: purU (ATK06_2188, A0A2A9DR38)
  (6R)-10-formyltetrahydrofolate + H2O = (6S)-5,6,7,8-tetrahydrofolate + formate + H(+) [RHEA:19833]

Pathway: IMP biosynthesis via de novo pathway (purine metabolism) in Corynebacterium renale.
